Organism: Siphonobacter curvatus. Proteins placed by automatic annotation (unreviewed entries).

Sub-pathway: CoA from (R)-pantothenate
Step 1 of 5: pantothenate kinase (EC 2.7.1.33). Genes: coaX (C5O19_12185, A0A2S7IRP1), coaX (C5O19_00585, A0A2S7ITD9)
  (R)-pantothenate + ATP = (R)-4'-phosphopantothenate + ADP + H(+) [RHEA:16373]
Step 3 of 5: phosphopantothenoylcysteine decarboxylase (EC 4.1.1.36); phosphopantothenate--cysteine ligase (CTP) (EC 6.3.2.5). Genes: coaBC (C5O19_17730, A0A2S7IIG7)
  N-[(R)-4-phosphopantothenoyl]-L-cysteine + H(+) = (R)-4'-phosphopantetheine + CO2 [RHEA:16793]
  (R)-4'-phosphopantothenate + L-cysteine + CTP = N-[(R)-4-phosphopantothenoyl]-L-cysteine + CMP + diphosphate + H(+) [RHEA:19397]
Step 4 of 5: pantetheine-phosphate adenylyltransferase (EC 2.7.7.3). Genes: coaD (C5O19_01515, A0A2S7IKV2)
  (R)-4'-phosphopantetheine + ATP + H(+) = 3'-dephospho-CoA + diphosphate [RHEA:19801]
Step 5 of 5: dephospho-CoA kinase (EC 2.7.1.24). Genes: coaE (C5O19_01715, A0A2S7IL85)
  3'-dephospho-CoA + ATP = ADP + CoA + H(+) [RHEA:18245]

Pathway: coenzyme A biosynthesis (cofactor biosynthesis) in Siphonobacter curvatus.
